Lysine degradation in Cupriavidus pinatubonensis (strain JMP134 / LMG 1197)
Subsystem of Path2Models BMID000000141901, a genome-scale metabolic model of Cupriavidus pinatubonensis (strain JMP134 / LMG 1197). It holds 11 reactions and 86 genes.
The model assigns no subsystems; reactions are grouped by the KEGG pathway of their KEGG reaction, so a group may be only a fragment of its pathway. Arrows are two-way because the pipeline did not curate directions.

- H2O + crotonoyl-CoA(4-) ⇌ (S)-3-hydroxybutanoyl-CoA(4-) in the intracellular. (S)-3-Hydroxybutanoyl-CoA hydro-lyase (EC 4.2.1.-, 4.2.1.116, 4.2.1.17, 4.2.1.55), encoded by Reut_A0110 or Reut_A1560 or Reut_A1562 or Reut_A1667 or Reut_A3010 or MetaCyc_GIW3_6562_MONOMER or MetaCyc_GIW3_5972_MONOMER or MetaCyc_GIW3_6034_MONOMER or MetaCyc_GIW3_6123_MONOMER or MetaCyc_GIW3_6371_MONOMER or MetaCyc_GIW3_4337_MONOMER or MetaCyc_GIW3_4537_MONOMER or MetaCyc_GIW3_4856_MONOMER or MetaCyc_GIW3_651_MONOMER or MetaCyc_GIW3_1926_MONOMER or MetaCyc_GIW3_3141_MONOMER.
- H(+) + NADH(2-) + acetoacetyl-CoA(4-) ⇌ (S)-3-hydroxybutanoyl-CoA(4-) + NAD(+) in the intracellular. (S)-3-Hydroxybutanoyl-CoA:NAD+ oxidoreductase (EC 1.1.1.157, 1.1.1.211, 1.1.1.35), encoded by Reut_A0447 or Reut_A1405 or Reut_B3873 or Reut_A1010.
- H2O + NAD(+) + 4-trimethylammoniobutanal ⇌ 2 H(+) + NADH(2-) + 4-(trimethylammonio)butanoate in the intracellular. 4-Trimethylammoniobutanal:NAD+ 1-oxidoreductase (EC 1.2.1.3, 1.2.1.47), encoded by Reut_A1459 or Reut_A1478 or Reut_A1903 or Reut_A2614 or Reut_A3050 or Reut_B3678 or Reut_B3763 or Reut_B3858 or Reut_B4159 or Reut_B4750 or Reut_B5279 or Reut_B5877 or Reut_C5935.
- H(+) + NADH(2-) + crotonoyl-CoA(4-) ⇌ butanoyl-CoA + NAD(+) in the intracellular. Butanoyl-CoA:(acceptor) 2,3-oxidoreductase (EC 1.3.1.44, 1.3.8.1, 1.3.99.2), encoded by Reut_A1408 or Reut_B3825 or Reut_B4150 or Reut_C6425 or Reut_A1002 or Reut_A2181 or Reut_B3500 or Reut_B3515 or Reut_B3542 or Reut_B3552 or Reut_B3556 or Reut_B3709 or Reut_B3835 or Reut_B3857 or Reut_B3870 or Reut_B4154 or Reut_B4166 or Reut_B4519 or Reut_B4628 or Reut_B4753 or Reut_B5206 or Reut_B5285 or Reut_B5288 or Reut_B5361 or Reut_C6297 or Reut_C6366.
- H(+) + crotonoyl-CoA(4-) + NADPH ⇌ butanoyl-CoA + NADP(+) in the intracellular. butanoyl-CoA:NADP+ 2,3-oxidoreductase (EC 1.3.1.86), encoded by MetaCyc_GIW3_6511_MONOMER or MetaCyc_GIW3_3899_MONOMER or MetaCyc_GIW3_3956_MONOMER or MetaCyc_GIW3_4226_MONOMER or MetaCyc_GIW3_4333_MONOMER.
- CoA + acetoacetyl-CoA(4-) ⇌ 2 acetyl-CoA(4-) in the intracellular. Acetyl-CoA:acetyl-CoA C-acetyltransferase (EC 2.3.1.16, 2.3.1.9), encoded by Reut_A0138 or Reut_A1348 or Reut_A1353 or Reut_A1407 or Reut_A1565 or Reut_A1572 or Reut_B3611 or Reut_B3829 or Reut_B4152 or Reut_B4561 or Reut_B4565 or Reut_B4738 or Reut_B4787 or Reut_B5587 or Reut_C5943 or Reut_C6062.
- 2-oxoglutarate + L-2-aminoadipate ⇌ 2-oxoadipate(2-) + L-glutamate in the intracellular. L-2-aminoadipate:2-oxoglutarate aminotransferase (EC 2.6.1.39), encoded by Reut_A2350.
- 2 H(+) + 2-oxoadipate(2-) + Enzyme N6-(lipoyl)lysine ⇌ CO(2) + [Dihydrolipoyllysine-residue succinyltransferase] S-glutaryldihydrolipoyllysine in the intracellular. 2-Oxoadipate:lipoamde 2-oxidoreductase(decarboxylating and acceptor-succinylating) (EC 1.2.4.2), encoded by Reut_A2047 or Reut_B4481.
- dihydrolipoylprotein + glutaryl-CoA(5-) ⇌ CoA + [Dihydrolipoyllysine-residue succinyltransferase] S-glutaryldihydrolipoyllysine in the intracellular. Glutaryl-CoA:dihydrolipoamide S-succinyltransferase (EC 2.3.1.61), encoded by Reut_A2046.
- CO(2) + crotonoyl-CoA(4-) + a reduced electron-transfer flavoprotein ⇌ Electron-transferring flavoprotein + glutaryl-CoA(5-) in the intracellular. Glutaryl-CoA:(acceptor) 2,3-oxidoreductase (decarboxylating) (EC 1.3.8.6, 1.3.99.7), encoded by Reut_A0805.
- a 2-oxocarboxylate + D-lysinium(1+) ⇌ a D-amino acid + 6-amino-2-oxohexanoic acid zwitterion in the intracellular. D-Lysine:2-oxocarboxylate aminotransferase (EC 2.6.1.21), encoded by Reut_A2225.

Genes: Reut_A0447, Reut_A1405, Reut_B3873, Reut_A1010, Reut_A0110, Reut_A1560, Reut_A1562, Reut_A1667, Reut_A3010, MetaCyc_GIW3_6562_MONOMER, MetaCyc_GIW3_5972_MONOMER, MetaCyc_GIW3_6034_MONOMER, MetaCyc_GIW3_6123_MONOMER, MetaCyc_GIW3_6371_MONOMER, MetaCyc_GIW3_4337_MONOMER, MetaCyc_GIW3_4537_MONOMER, MetaCyc_GIW3_4856_MONOMER, MetaCyc_GIW3_651_MONOMER, MetaCyc_GIW3_1926_MONOMER, MetaCyc_GIW3_3141_MONOMER, Reut_A0138, Reut_A1348, Reut_A1353, Reut_A1407, Reut_A1565, Reut_A1572, Reut_B3611, Reut_B3829, Reut_B4152, Reut_B4561, Reut_B4565, Reut_B4738, Reut_B4787, Reut_B5587, Reut_C5943, Reut_C6062, Reut_A2350, Reut_A2225, Reut_A2047, Reut_B4481, Reut_A0805, Reut_A1459, Reut_A1478, Reut_A1903, Reut_A2614, Reut_A3050, Reut_B3678, Reut_B3763, Reut_B3858, Reut_B4159, Reut_B4750, Reut_B5279, Reut_B5877, Reut_C5935, Reut_A2046, Reut_A1408, Reut_B3825, Reut_B4150, Reut_C6425, Reut_A1002, Reut_A2181, Reut_B3500, Reut_B3515, Reut_B3542, Reut_B3552, Reut_B3556, Reut_B3709, Reut_B3835, Reut_B3857, Reut_B3870, Reut_B4154, Reut_B4166, Reut_B4519, Reut_B4628, Reut_B4753, Reut_B5206, Reut_B5285, Reut_B5288, Reut_B5361, Reut_C6297, Reut_C6366, MetaCyc_GIW3_6511_MONOMER, MetaCyc_GIW3_3899_MONOMER, MetaCyc_GIW3_3956_MONOMER, MetaCyc_GIW3_4226_MONOMER, MetaCyc_GIW3_4333_MONOMER